A KEGG organism pathway
Organism: Rhodococcus sacchari (Prokaryotes > Bacteria > Actinomycetota > Rhodococcus)
Projected from a reference pathway through KEGG orthologs, so not all of it need apply to this organism.
Only part of this genome's gene assignments is listed here.

Genes
- metH (OED52_10750): 5-methyltetrahydrofolate--homocysteine methyltransferase [K00548; EC 2.1.1.13]

This pathway is Folate transport and metabolism - Rhodococcus sacchari.
KEGG pathway rsf04981
Class: Organismal Systems > Digestive system
